Flp/Tad pili in Clostridioides difficile 630

Genome GCF_000009205.2 (Clostridia); 1 of 12 orthologous groups present.

- TadD, Flp/Tad pilus assembly pilotin TadD, contains TPR repeats (COG5010): CD630_RS04150 (WP_011860934.1, 380 aa), CD630_RS06845 (WP_009896138.1, 273 aa)
Not found in this genome: CpaA (COG4960), CpaB (COG3745), CpaC (COG4964), CpaE (COG4963), CpaF (COG4962), Flp (COG3847), RcpB (COG6008), TadB (COG4965), TadC (COG2064), TadE (COG4961), TadF (COG6007)
